A KEGG organism pathway
Organism: Myxine glutinosa (Atlantic hagfish)
Genes are placed on KEGG's reference pathway by orthology. The organism may not use every step.
Only part of this genome's gene assignments is listed here.

Reactions:
* Enzyme N6-(dihydrolipoyl)lysine => Enzyme N6-(lipoyl)lysine. Enzyme N6-(dihydrolipoyl)lysine + NAD+ <=> Enzyme N6-(lipoyl)lysine + NADH + H+ (R07618, EC 1.8.1.4). Catalysed by dihydrolipoyl dehydrogenase: DLD (137439257).
* 4-Trimethylammoniobutanal => 4-Trimethylammoniobutanoate. 4-Trimethylammoniobutanal + NAD+ + H2O <=> 4-Trimethylammoniobutanoate + NADH + H+ (R03283, EC 1.2.1.3, 1.2.1.47). Catalysed by aldehyde dehydrogenase family 9 member A1: ALDH9A1 (137432805).

Name of this pathway: Lysine degradation - Myxine glutinosa (Atlantic hagfish)
KEGG pathway mglt00310
Class: Metabolism > Amino acid metabolism
